Secologanin and strictosidine biosynthesis

Organism: Vigna unguiculata
Source: Plant Reactome R-VUN-1119438; GO: terpenoid biosynthetic process (GO:0016114)

Inferred computationally, by protein orthology, from the curated rice pathway; names of forms and residue numbers follow that pathway's proteins.

Part of: Secondary metabolism

Steps in order:

(1) Aromatic-L-amino-acid decarboxylase
Inputs: L-Trp
Outputs: CO2 + tryptamine
Takes place in: cytosol
Catalyst: Tryptophan decarboxylase, aromatic-L-amino-acid decarboxylase activity (EC 4.1.1.28)
Where:
  L-Trp = L-tryptophan zwitterion
  Tryptophan decarboxylase = any of Vigun06g142200.v1.2, Vigun01g147700.v1.2
Followed by: step 2
Leads on, in another pathway, to: tryptamine+H2O+O2->ammonia+indole acetaldehyde+H2O2 (in IAA biosynthesis I); tryptamine+O2+NADPH->N-hydroxyl-tryptamine+H2O+NADP+ (in IAA biosynthesis I)

(2) Strictosidine synthase
Inputs: tryptamine + secologanin
Outputs: strictosidine + H2O
Takes place in: cytosol
Catalyst: strictosidine synthase, strictosidine synthase activity (EC 3.5.99.13)
Where:
  strictosidine = 3alpha(S)-strictosidine
  strictosidine synthase = any of Vigun03g221000.v1.2, Vigun03g251900.v1.2, Vigun11g120200.v1.2, Vigun05g269100.v1.2, Vigun09g039100.v1.2, Vigun01g109000.v1.2

Genes (8): Vigun01g109000.v1.2, Vigun01g147700.v1.2, Vigun03g221000.v1.2, Vigun03g251900.v1.2, Vigun05g269100.v1.2, Vigun06g142200.v1.2, Vigun09g039100.v1.2, Vigun11g120200.v1.2